Organism: Coffea canephora
Source: MapMan bin assignment (PLAZA 5.0)

Genes assigned to this bin (14):
Cc00_g03930, Cc00_g07840, Cc01_g14440, Cc02_g02620, Cc02_g22220, Cc02_g23420, Cc03_g03360, Cc05_g04090, Cc06_g20870, Cc07_g06080, Cc07_g18450, Cc10_g03820, Cc10_g13120, Cc11_g03550

MapMan bin: Protein modification > phosphorylation > STE protein kinase superfamily > protein kinase (MAP3K-MEKK)
Identifier: 18.4.2.2
Parent bin: Protein modification > phosphorylation > STE protein kinase superfamily
